Organism: Juglans regia

Inferred computationally, by protein orthology, from the curated rice pathway; names of forms and residue numbers follow that pathway's proteins.

Steps:

Step 1. 2-hydroxyformononetin+NADPH->(-)-vestitone+NADP+
Equation: 2-hydroxyformononetin + NADPH + H+ => (-)-vestitone + NADP+
Location: cytosol
Catalyst: Homologues of isoflavone reductase homolog IRL (LOC_OS01G01650.1), 2'-hydroxyisoflavone reductase activity (EC 1.3.1.45)
Where:
  Homologues of isoflavone reductase homolog IRL (LOC_OS01G01650.1) = any of LOC118348784, LOC109007127, LOC108991261, Jr07_04530, LOC108991251, LOC109007128, LOC108991260, LOC108991266

Genes (8): Jr07_04530, LOC108991251, LOC108991260, LOC108991261, LOC108991266, LOC109007127, LOC109007128, LOC118348784

Pathway: Medicarpin biosynthesis
Plant Reactome R-JRE-1119453; GO: flavonoid phytoalexin biosynthetic process (GO:0009716)

Part of: Secondary metabolism